Protein lipoylation via exogenous pathway in Paenibacillus terrae

Class: Protein modification. Proteins placed by automatic annotation (unreviewed entries).

Sub-pathway: protein N(6)-(lipoyl)lysine from lipoate
Step 1 of 2: lipoate--protein ligase (EC 6.3.1.20). Genes: QD47_02750 (A0A0D7X6P8)
  L-lysyl-[lipoyl-carrier protein] + (R)-lipoate + ATP = N(6)-[(R)-lipoyl]-L-lysyl-[lipoyl-carrier protein] + AMP + diphosphate + H(+) [RHEA:49288]
